Organism: Sphingorhabdus lacus. Proteins placed by automatic annotation (unreviewed entries).

Sub-pathway: malonyl-CoA from acetyl-CoA
Step 1 of 1: biotin carboxylase (EC 6.3.4.14). Genes: accC (EUU25_15080, A0A6I6LHV0)
  N(6)-biotinyl-L-lysyl-[protein] + hydrogencarbonate + ATP = N(6)-carboxybiotinyl-L-lysyl-[protein] + ADP + phosphate + H(+) [RHEA:13501]
Step 1 of 1: acetyl-CoA carboxytransferase (EC 2.1.3.15). Genes: accD (EUU25_03535, A0A6I6L761), accA (EUU25_07655, A0A6I6L909)
  N(6)-carboxybiotinyl-L-lysyl-[protein] + acetyl-CoA = N(6)-biotinyl-L-lysyl-[protein] + malonyl-CoA [RHEA:54728]

Pathway: malonyl-CoA biosynthesis (lipid metabolism) in Sphingorhabdus lacus.
